72557.38 (emmamglass/ProbioticsAndWomensHealth): Alanine, aspartate and glutamate metabolism
Organism: Achromobacter ruhlandii
23 reactions and 42 genes.
The model file names no subsystems; reactions are grouped by the subsystem or pathway that their identifiers have in BiGG, VMH, KEGG or MetaCyc, so a group may be only a fragment of its pathway.
The model names genes by KEGG entries, such as afo:Afer_1378. These are probably homologs, not this organism's own genes.

1. (S)-1-Pyrroline-5-Carboxylate:Nadp+ Oxidoreductase (rxn33563_c), EC 1.5.1.12
   1-Pyrroline-5-carboxylate + 2 H2O + NADP <=> NADPH + L-Glutamate + H+  (cytosol)
   Genes: afo:Afer_1378 or adt:APT56_18165

2. 2-oxoglutarate-glutamate aminotransferase (rxn30355_c), EC 2.6.1.1
   L-Aspartate + 2-Oxoglutarate <=> Oxaloacetate + L-Glutamate  (cytosol)
   Genes: halm:FCF25_00715 or adt:APT56_13490 or adt:APT56_03205 or axo:NH44784_050391

3. GOGAT (rxn27889_c), EC 1.4.1.13
   NADP + 2 L-Glutamate <=> NADPH + 2-Oxoglutarate + L-Glutamine + H+  (cytosol)
   Genes: tal:Thal_1076 or adt:APT56_01350 or cex:CSE_04160 or adt:APT56_01355

4. Glutamate Dehydrogenase 2 (rxn27887_c), EC 1.4.1.3, 1.4.1.4
   H2O + NADP + L-Glutamate <=> NADPH + NH3 + 2-Oxoglutarate + H+  (cytosol)
   Genes: tal:Thal_1076 or adt:APT56_12485 or adt:APT56_01350 or cex:CSE_04160 or adt:APT56_26815 or adt:APT56_01355

5. Gaba Transaminase (rxn27867_c), EC 2.6.1.19
   GABA + 2-Oxoglutarate <=> 4-Oxobutanoate + L-Glutamate  (cytosol)
   Genes: adt:APT56_19870

6. 1-Pyrroline-5-Carboxylate Dehydrogenase (rxn32901_c), EC 1.5.1.12
   2 H2O + NAD + 1-Pyrroline-5-carboxylate <=> NADH + L-Glutamate + H+  (cytosol)
   Genes: afo:Afer_1378 or adt:APT56_18165

7. Glutamate-Ammonia Ligase (rxn19836_c), EC 6.3.1.2
   ATP + NH3 + L-Glutamate => ADP + Phosphate + L-Glutamine + H+  (cytosol)
   Genes: adt:APT56_00080 or bpt:Bpet2274

8. GLUN (rxn30680_c), EC 3.5.1.2, 3.5.1.38, 6.3.5.4
   H2O + L-Glutamine => NH3 + L-Glutamate  (cytosol)
   Genes: adt:APT56_21960 or haxi:HAALTHF_04080n or nad:NCTC11293_05111 or adt:APT56_21955 or hht:F506_08165 or bja:bll3935

9. ALT (rxn38029_c), EC 2.6.1.2
   2-Oxoglutarate + L-Alanine <=> Pyruvate + L-Glutamate  (cytosol)
   Genes: nei:BG910_00260 or lhk:LHK_02491

10. L-Alanine:NAD+ oxidoreductase (deaminating) (rxn00278_c), EC 1.4.1.1
   H2O + NAD + L-Alanine <=> NADH + NH3 + Pyruvate + H+  (cytosol)
   Genes: adt:APT56_14000

11. L-Glutamate:NAD+ oxidoreductase (deaminating) (rxn19827_c), EC 1.4.1.2, 1.4.1.3, 1.4.1.4
   H2O + NAD + L-Glutamate <=> NADH + NH3 + 2-Oxoglutarate + H+  (cytosol)
   Genes: adt:APT56_12485

12. 2-Oxoglutaramate amidohydrolase (rxn31885_c), EC 3.5.1.-, 3.5.1.111, 3.5.1.3
   2-Oxoglutaramate + H2O <=> NH3 + 2-Oxoglutarate  (cytosol)
   Genes: pace:A6070_00645 or sted:SPTER_16400 or hgn:E6W36_08880

13. Glucosamine--Fructose-6-Phosphate Aminotransferase (Isomerizing) (rxn32371_c), EC 2.6.1.16
   L-Glutamine + D-fructose-6-phosphate <=> L-Glutamate + D-Glucosamine phosphate  (cytosol)
   Genes: adt:APT56_01485 or red:roselon_00100

14. AS (rxn38046_c), EC 6.3.5.4
   H2O + ATP + L-Aspartate + L-Glutamine => L-Asparagine + PPi + AMP + L-Glutamate + 2 H+  (cytosol)
   Genes: adt:APT56_24655

15. ASNN (rxn30618_c), EC 3.5.1.1, 3.5.1.38
   H2O + L-Asparagine => NH3 + L-Aspartate  (cytosol)
   Genes: oan:Oant_0630 or adt:APT56_00135 or hht:F506_08165

16. Aspartate Racemase (rxn00348_c), EC 5.1.1.13
   L-Aspartate <=> D-Aspartate  (cytosol)
   Genes: axn:AX27061_2767 or adt:APT56_10765

17. L-ASPARTATE-OXIDASE-RXN (rxn32053_c), EC 1.4.3.16, 1.4.3.2
   H2O + O2 + L-Aspartate => NH3 + H2O2 + Oxaloacetate  (cytosol)
   Genes: adt:APT56_01540

18. 2-Oxosuccinamate amidohydrolase (rxn24177_c), EC 3.5.1.-, 3.5.1.3
   2-Oxosuccinamate + H2O <=> NH3 + Oxaloacetate  (cytosol)
   Genes: pace:A6070_00645 or sted:SPTER_16400 or hgn:E6W36_08880

19. ARGSS (rxn27717_c), EC 6.3.4.5
   ATP + L-Aspartate + Citrulline => PPi + AMP + 2 H+ + L-Argininosuccinate  (cytosol)
   Genes: axo:NH44784_001171

20. 2-(Nomega-L-arginino)succinate arginine-lyase (fumarate-forming) (rxn27716_c), EC 4.3.2.1
   L-Argininosuccinate <=> L-Arginine + Fumarate  (cytosol)
   Genes: adt:APT56_25135 or axo:NH44784_041851 or cbol:CGC65_22565

21. L-Aspartate 4-Carboxy-Lyase (L-Alanine-Forming) (rxn00279_c), EC 4.1.1.12
   L-Aspartate + H+ => CO2 + L-Alanine  (cytosol)
   Genes: adt:APT56_07650

22. Succinate-Semialdehyde Dehydrogenase (Nad(P)+) (rxn32195_c), EC 1.2.1.16, 1.2.1.79
   H2O + NADP + 4-Oxobutanoate <=> NADPH + Succinate + 2 H+  (cytosol)
   Genes: adt:APT56_27750 or adt:APT56_19875

23. Succinate-semialdehyde dehydrogenase (rxn31894_c), EC 1.2.1.16, 1.2.1.24
   H2O + NAD + 4-Oxobutanoate <=> NADH + Succinate + 2 H+  (cytosol)
   Genes: adt:APT56_27750 or adt:APT56_19875